Pyrimidine metabolism - Brevibacterium sp. CS2
KEGG pathway bri00240
Organism: Brevibacterium sp. CS2 (Prokaryotes > Bacteria > Actinomycetota > Brevibacterium)
Derived from the reference map by orthology, which does not show that the pathway is active here.
Class: Metabolism > Nucleotide metabolism

## Pyrimidine deoxyribonucleotide biosynthesis, UDP => dTTP (module M00938, complete in this genome)
(1) UDP => dUDP. dUDP + Thioredoxin disulfide + H2O <=> Thioredoxin + UDP (R02018, EC 1.17.4.1). Catalysed by ribonucleoside-diphosphate reductase alpha chain: nrdE (FDF13_07435); ribonucleoside-diphosphate reductase beta chain: nrdF (FDF13_07440).
(2) dUDP <=> dUTP. ATP + dUDP <=> ADP + dUTP (R02331, EC 2.7.4.6). Catalysed by nucleoside-diphosphate kinase: FDF13_09660.
(3) dUTP => dUMP. dUTP + H2O <=> dUMP + Diphosphate (R02100, EC 3.6.1.23). Catalysed by dUTP diphosphatase: FDF13_12460.
(4) dUMP => dTMP. dUMP + 5,10-Methylenetetrahydrofolate <=> Dihydrofolate + dTMP (R02101, EC 2.1.1.45). Catalysed by thymidylate synthase: FDF13_10270. Alternatively: 5,10-Methylenetetrahydrofolate + dUMP + NADPH + H+ <=> Tetrahydrofolate + dTMP + NADP+ (R06613, EC 2.1.1.148). Catalysed by thymidylate synthase (FAD): thyX (FDF13_14025).
(5) dTMP => dTDP. ATP + dTMP <=> ADP + dTDP (R02094, EC 2.7.4.9). Catalysed by dTMP kinase: tmk (FDF13_01180).
(6) dTDP <=> dTTP. ATP + dTDP <=> ADP + dTTP (R02093, EC 2.7.4.6). Catalysed by nucleoside-diphosphate kinase: FDF13_09660.

## Pyrimidine ribonucleotide biosynthesis, UMP => UDP/UTP,CDP/CTP (module M00052, complete in this genome)
(1) UMP <=> UDP. ATP + UMP <=> ADP + UDP (R00158, EC 2.7.4.22). Catalysed by uridylate kinase: FDF13_13670.
(2) UDP <=> UTP. ATP + UDP <=> ADP + UTP (R00156, EC 2.7.4.6). Catalysed by nucleoside-diphosphate kinase: FDF13_09660.
(3) UTP => CTP. ATP + UTP + Ammonia <=> ADP + Orthophosphate + CTP (R00571, EC 6.3.4.2). Catalysed by CTP synthase: FDF13_13005. Alternatively: ATP + UTP + L-Glutamine + H2O <=> ADP + Orthophosphate + CTP + L-Glutamate (R00573, EC 6.3.4.2). Catalysed by CTP synthase: FDF13_13005.
(4) CTP <=> CDP. ATP + CDP <=> ADP + CTP (R00570, EC 2.7.4.6). Catalysed by nucleoside-diphosphate kinase: FDF13_09660.

## Deoxyribonucleotide biosynthesis, ADP/GDP/CDP/UDP => dATP/dGTP/dCTP/dUTP (module M00053, complete in this genome)
(1) ADP => dADP. dADP + Thioredoxin disulfide + H2O <=> Thioredoxin + ADP (R02017, EC 1.17.4.1). Catalysed by ribonucleoside-diphosphate reductase alpha chain: nrdE; ribonucleoside-diphosphate reductase beta chain: nrdF.
(2) dADP => dATP. ATP + dADP <=> ADP + dATP (R01137, EC 2.7.4.6). Catalysed by nucleoside-diphosphate kinase: FDF13_09660.
(3) New starting compound: GDP => dGDP. dGDP + Thioredoxin disulfide + H2O <=> GDP + Thioredoxin (R02019, EC 1.17.4.1). Catalysed by ribonucleoside-diphosphate reductase alpha chain: nrdE; ribonucleoside-diphosphate reductase beta chain: nrdF.
(4) dGDP => dGTP. ATP + dGDP <=> ADP + dGTP (R01857, EC 2.7.4.6). Catalysed by nucleoside-diphosphate kinase: FDF13_09660.
(5) New starting compound: CDP => dCDP. dCDP + Thioredoxin disulfide + H2O <=> Thioredoxin + CDP (R02024, EC 1.17.4.1). Catalysed by ribonucleoside-diphosphate reductase alpha chain: nrdE; ribonucleoside-diphosphate reductase beta chain: nrdF.
(6) dCDP <=> dCTP. ATP + dCDP <=> ADP + dCTP (R02326, EC 2.7.4.6). Catalysed by nucleoside-diphosphate kinase: FDF13_09660.
(7) New starting compound: UDP => dUDP. Reaction R02018 (nrdE, nrdF), as in step 1 of module M00938.
(8) dUDP <=> dUTP. Reaction R02331 (FDF13_09660), as in step 2 of module M00938.

## De novo pyrimidine biosynthesis, glutamine (+ PRPP) => UMP (module M00051, partly present)
(1) L-Glutamine => Carbamoyl phosphate. 2 ATP + L-Glutamine + HCO3- + H2O <=> 2 ADP + Orthophosphate + L-Glutamate + Carbamoyl phosphate (R00575, EC 6.3.5.5). Catalysed by carbamoyl-phosphate synthase large subunit: carB (FDF13_11800); carbamoyl-phosphate synthase small subunit: carA (FDF13_11805).
(2) Carbamoyl phosphate => N-Carbamoyl-L-aspartate. Carbamoyl phosphate + L-Aspartate <=> Orthophosphate + N-Carbamoyl-L-aspartate (R01397, EC 2.1.3.2). Catalysed by aspartate carbamoyltransferase catalytic subunit: FDF13_11820.
(3) N-Carbamoyl-L-aspartate <=> (S)-Dihydroorotate. (S)-Dihydroorotate + H2O <=> N-Carbamoyl-L-aspartate (R01993, EC 3.5.2.3). Catalysed by dihydroorotase: FDF13_11815.
(4) (S)-Dihydroorotate <=> Orotate. (S)-Dihydroorotate + Quinone <=> Orotate + Hydroquinone (R01868, EC 1.3.5.2). Catalysed by dihydroorotate dehydrogenase: FDF13_10825.
(5) Orotate + 5-Phospho-alpha-D-ribose 1-diphosphate <=> Orotidine 5'-phosphate. Orotidine 5'-phosphate + Diphosphate <=> Orotate + 5-Phospho-alpha-D-ribose 1-diphosphate (R01870, EC 2.4.2.10). Catalysed by orotate phosphoribosyltransferase: FDF13_05165.
(6) Orotidine 5'-phosphate => UMP. Orotidine 5'-phosphate <=> UMP + CO2 (R00965, EC 4.1.1.23). Catalysed by orotidine-5'-phosphate decarboxylase: pyrF (FDF13_11795).

## Further reactions
3-Ureidopropionate => beta-Alanine. 3-Ureidopropionate + H2O <=> beta-Alanine + CO2 + Ammonia (R00905, EC 3.5.1.6). Catalysed by beta-ureidopropionase / N-carbamoyl-L-amino-acid hydrolase: FDF13_05735.
(R)-3-Ureidoisobutyrate => (R)-3-Amino-2-methylpropanoate. (R)-3-Ureidoisobutyrate + H2O <=> (R)-3-Amino-2-methylpropanoate + CO2 + Ammonia (R04666, EC 3.5.1.6). Catalysed by beta-ureidopropionase / N-carbamoyl-L-amino-acid hydrolase: FDF13_05735.
Uracil => UMP. UMP + Diphosphate <=> Uracil + 5-Phospho-alpha-D-ribose 1-diphosphate (R00966, EC 2.4.2.9). Catalysed by uracil phosphoribosyltransferase: FDF13_01525; pyrimidine operon attenuation protein / uracil phosphoribosyltransferase: pyrR (FDF13_11825).
UMP => Uridine. UMP + H2O <=> Uridine + Orthophosphate (R00963, EC 3.1.3.5). Catalysed by 5'-nucleotidase: FDF13_07010.
Barbiturate <=> 3-Oxo-3-ureidopropanoate. Barbiturate + H2O <=> 3-Oxo-3-ureidopropanoate (R02139, EC 3.5.2.1). Catalysed by barbiturase: FDF13_14170.
5-Methylbarbiturate <=> 3-Oxo-3-ureidoisobutyrate. 5-Methylbarbiturate + H2O <=> 3-Oxo-3-ureidoisobutyrate (R10777, EC 3.5.2.1). Catalysed by barbiturase: FDF13_14170.
dUMP => dUDP. ATP + dUMP <=> ADP + dUDP (R02098, EC 2.7.4.9). Catalysed by dTMP kinase: tmk.
dUMP => Deoxyuridine. dUMP + H2O <=> Deoxyuridine + Orthophosphate (R02102, EC 3.1.3.5). Catalysed by 5'-nucleotidase: FDF13_07010.
Deoxyuridine => dUMP. ATP + Deoxyuridine <=> ADP + dUMP (R02099, EC 2.7.1.21). Catalysed by thymidine kinase: FDF13_08980.
Deoxyuridine <=> Uracil. Deoxyuridine + Orthophosphate <=> Uracil + 2-Deoxy-D-ribose 1-phosphate (R02484, EC 2.4.2.4). Catalysed by thymidine phosphorylase: FDF13_07215.
dTMP => Thymidine. dTMP + H2O <=> Thymidine + Orthophosphate (R01569, EC 3.1.3.5). Catalysed by 5'-nucleotidase: FDF13_07010.
Thymidine => dTMP. ATP + Thymidine <=> ADP + dTMP (R01567, EC 2.7.1.21). Catalysed by thymidine kinase: FDF13_08980.
Thymidine <=> Thymine + 2-Deoxy-D-ribose 1-phosphate. Thymidine + Orthophosphate <=> Thymine + 2-Deoxy-D-ribose 1-phosphate (R01570, EC 2.4.2.4). Catalysed by thymidine phosphorylase: FDF13_07215.
dTTP => dTMP. dTTP + H2O <=> dTMP + Diphosphate (R11323, EC 3.6.1.-). Catalysed by nucleoside triphosphate pyrophosphatase: FDF13_08360.
UTP => UMP. UTP + H2O <=> UMP + Diphosphate (R00662, EC 3.6.1.-). Catalysed by nucleoside triphosphate pyrophosphatase: FDF13_08360.
CTP => CMP. CTP + H2O <=> CMP + Diphosphate (R00515, EC 3.6.1.-). Catalysed by nucleoside triphosphate pyrophosphatase: FDF13_08360.
CMP => Cytidine. CMP + H2O <=> Cytidine + Orthophosphate (R00511, EC 3.1.3.5). Catalysed by 5'-nucleotidase: FDF13_07010.
CMP <=> CDP. ATP + CMP <=> ADP + CDP (R00512, EC 2.7.4.25). Catalysed by CMP/dCMP kinase: cmk (FDF13_12965).
dCMP => Deoxycytidine. dCMP + H2O <=> Deoxycytidine + Orthophosphate (R01664, EC 3.1.3.5). Catalysed by 5'-nucleotidase: FDF13_07010.
dCMP <=> dCDP. ATP + dCMP <=> ADP + dCDP (R01665, EC 2.7.4.25). Catalysed by CMP/dCMP kinase: cmk.
2'-Deoxy-5-hydroxymethylcytidine-5'-diphosphate => 2'-Deoxy-5-hydroxymethylcytidine-5'-triphosphate. 2'-Deoxy-5-hydroxymethylcytidine-5'-diphosphate + ATP <=> 2'-Deoxy-5-hydroxymethylcytidine-5'-triphosphate + ADP (R00139, EC 2.7.4.6). Catalysed by nucleoside-diphosphate kinase: FDF13_09660.
Deoxycytidine => Deoxyuridine. Deoxycytidine + H2O <=> Deoxyuridine + Ammonia (R02485, EC 3.5.4.5). Catalysed by cytidine deaminase: FDF13_07210.
dCTP => dUTP. dCTP + H2O <=> dUTP + Ammonia (R02325, EC 3.5.4.13). Catalysed by dCTP deaminase: FDF13_04490.
Cytidine => Uridine. Cytidine + H2O <=> Uridine + Ammonia (R01878, EC 3.5.4.5). Catalysed by cytidine deaminase: FDF13_07210.

## Compounds on the reference map, across all species
UDP; DNA; RNA; CMP; CTP; L-Glutamine; UTP; Urea; beta-Alanine; UMP; Uracil; CDP; 5-Phospho-alpha-D-ribose 1-diphosphate; Carbamoyl phosphate; Thymine; Thymidine; 3-Oxopropanoate; dCMP; Orotate; Uridine; (S)-Dihydroorotate; dTDP; dTMP; dUMP; Cytosine; Malonate; 5,6-Dihydrouracil; N-Carbamoyl-L-aspartate; dCTP; dTTP; dUTP; Cytidine; Deoxyuridine; 2-Deoxy-D-ribose 1-phosphate; dCDP; Barbiturate; Deoxycytidine; 3',5'-Cyclic CMP; 3-Hydroxypropanoate; Orotidine 5'-phosphate; Pseudouridine 5'-phosphate; (R)-3-Amino-2-methylpropanoate; dUDP; 3'-UMP; Carbamate; Pseudouridine; Methylmalonate; 2',3'-Cyclic CMP; 2',3'-Cyclic UMP; 5-Methylcytosine; 3-Ureidopropionate; 5-Hydroxymethyldeoxycytidylate; 5-Methylbarbiturate; 3'-CMP; P1,P4-Bis(5'-uridyl) tetraphosphate; 2'-Deoxy-5-hydroxymethylcytidine-5'-diphosphate; 2'-Deoxy-5-hydroxymethylcytidine-5'-triphosphate; 3-Oxo-3-ureidopropanoate; (Z)-3-Ureidoacrylate peracid; (Z)-3-Peroxyaminoacrylate; Aminoacrylate; Ureidoacrylate; 3-Oxo-3-ureidoisobutyrate; (R)-5,6-Dihydrothymine; (R)-3-Ureidoisobutyrate; 3',5'-Cyclic UMP

## Modules complete in this genome
Pyrimidine ribonucleotide biosynthesis, UMP => UDP/UTP,CDP/CTP (M00052)
Deoxyribonucleotide biosynthesis, ADP/GDP/CDP/UDP => dATP/dGTP/dCTP/dUTP (M00053)
Pyrimidine deoxyribonucleotide biosynthesis, UDP => dTTP (M00938)

## Related pathways
Pentose phosphate pathway; Arginine biosynthesis; Alanine, aspartate and glutamate metabolism; Valine, leucine and isoleucine degradation; beta-Alanine metabolism
